Organism: Dickeya dadantii 3937, genome GCF_000147055.1 (Gammaproteobacteria); 9 of 13 orthologous groups of one pathway present.

- PanB, Ketopantoate hydroxymethyltransferase (COG0413; EC 2.1.2.11): DDA3937_RS15955 (WP_013319048.1, 264 aa)
- PanE, Ketopantoate reductase (COG1893; EC 1.1.1.169): DDA3937_RS05555 (WP_013316837.1, 306 aa), DDA3937_RS11860 (WP_033111895.1, 296 aa)
- PanD, Aspartate 1-decarboxylase (COG0853; EC 4.1.1.11): DDA3937_RS15965 (WP_013319050.1, 126 aa)
- GadA, Aspartate 1-decarboxylase (COG0076; EC 4.1.1.11): DDA3937_RS19490 (WP_013319744.1, 456 aa)
- PanC, Pantothenate synthetase (pantoate--beta-alanine ligase, AMP-forming) (COG0414; EC 6.3.2.1): DDA3937_RS15960 (WP_013319049.1, 284 aa)
- CoaA, Pantothenate kinase (COG1072; EC 2.7.1.33): DDA3937_RS01035 (WP_013315916.1, 316 aa)
- CoaBC, Phosphopantothenoylcysteine synthetase (COG0452; EC 4.1.1.36;EC 6.3.2.5): DDA3937_RS20520 (WP_013319937.1, 428 aa)
- CoaD, Phosphopantetheine adenylyltransferase (COG0669; EC 2.7.7.3): DDA3937_RS20490 (WP_013319933.1, 159 aa)
- CoaE, Dephospho-CoA kinase (COG0237; EC 2.7.1.24): DDA3937_RS17980 (WP_013319453.1, 208 aa)
Not found in this genome: aPPS (COG1701), PanK (COG5146), PoK (COG1829), CAB4 (COG1019)

Pathway or system: Pantothenate/CoA biosynthesis.
